Purine nucleoside salvage in Amazona aestiva

Class: Purine metabolism. Proteins placed by automatic annotation (unreviewed entries).

Member: purine-nucleoside phosphorylase (EC 2.4.2.1). Genes: AAES_131003 (A0A0Q3P7J8)
  inosine + phosphate = alpha-D-ribose 1-phosphate + hypoxanthine [RHEA:27646]
  guanosine + phosphate = alpha-D-ribose 1-phosphate + guanine [RHEA:13233]
  2'-deoxyinosine + phosphate = 2-deoxy-alpha-D-ribose 1-phosphate + hypoxanthine [RHEA:27750]
  2'-deoxyguanosine + phosphate = 2-deoxy-alpha-D-ribose 1-phosphate + guanine [RHEA:27738]
